EMBL GEMs Thalassospira xiamenensis M 5 DSM 17429: Glycolysis / Gluconeogenesis
Organism: Thalassospira xiamenensis M 5 DSM 17429
19 reactions and 24 genes.
The model file names no subsystems; reactions are grouped by the subsystem or pathway that their identifiers have in BiGG, VMH, KEGG or MetaCyc, so a group may be only a fragment of its pathway.

- Ethanol + NADP+ ⇌ Acetaldehyde + H+ + NADPH in the cytosol. Alcohol dehydrogenase (ethanol, NADP) (EC 1.1.1.1, 1.1.1.184, 1.1.1.2), encoded by WP_007091353.1.
- D-Glycerate 2-phosphate ⇌ H2O + Phosphoenolpyruvate in the cytosol. Enolase (EC 4.2.1.11), encoded by WP_007089466.1.
- ADP + H+ + Phosphoenolpyruvate → ATP + Pyruvate in the cytosol. Pyruvate kinase (EC 2.7.1.40), encoded by WP_007090350.1 or WP_007091652.1.
- L-Lactate + NAD+ ⇌ H+ + NADH + Pyruvate in the cytosol. L-lactate dehydrogenase (EC 1.1.1.27), encoded by WP_007089262.1.
- NAD+ + Dihydrolipolprotein → H+ + NADH + Lipoylprotein in the cytosol. Glycine-cleavage complex (EC 1.8.1.4), encoded by WP_007091866.1.
- ATP + D-Glucose → ADP + D-Glucose 6-phosphate + H+ in the cytosol. Hexokinase (D-glucose:ATP) (EC 2.7.1.2), encoded by WP_007090117.1 or WP_007090593.1 or WP_007090844.1.
- D-Glucose 6-phosphate ⇌ D-Fructose 6-phosphate in the cytosol. Glucose-6-phosphate isomerase (EC 5.3.1.9), encoded by WP_007089379.1.
- ATP + D-Fructose 6-phosphate → ADP + D-Fructose 1,6-bisphosphate + H+ in the cytosol. Phosphofructokinase (EC 2.7.1.11), encoded by WP_007091088.1.
- D-Fructose 1,6-bisphosphate ⇌ Dihydroxyacetone phosphate + Glyceraldehyde 3-phosphate in the cytosol. Fructose-bisphosphate aldolase (EC 4.1.2.13), encoded by WP_007089613.1.
- Dihydroxyacetone phosphate ⇌ Glyceraldehyde 3-phosphate in the cytosol. Triose-phosphate isomerase (EC 5.3.1.1), encoded by WP_007089109.1 or WP_007089462.1.
- Glyceraldehyde 3-phosphate + NAD+ + Phosphate ⇌ 3-Phospho-D-glyceroyl phosphate + H+ + NADH in the cytosol. Glyceraldehyde-3-phosphate dehydrogenase (EC 1.2.1.59), encoded by WP_007092441.1.
- 3-Phospho-D-glyceroyl phosphate + H+ + NADPH → Glyceraldehyde 3-phosphate + NADP+ + Phosphate in the cytosol. Glyceraldehyde-3-phosphate dehydrogenase (NAD(P)+) (phosphorylating) (EC 1.2.1.59), encoded by WP_007092441.1.
- 3-Phospho-D-glycerate + ATP ⇌ 3-Phospho-D-glyceroyl phosphate + ADP in the cytosol. Phosphoglycerate kinase (EC 2.7.2.3), encoded by WP_007089109.1.
- D-Fructose 1,6-bisphosphate + H2O → D-Fructose 6-phosphate + Phosphate in the cytosol. Fructose-bisphosphatase (EC 3.1.3.11), encoded by WP_007089559.1 or WP_007091616.1.
- GTP + Oxaloacetate → CO2 + GDP + Phosphoenolpyruvate in the cytosol. PEPCK re (EC 4.1.1.32), encoded by WP_007091840.1.
- D-Glycerate 2-phosphate ⇌ 3-Phospho-D-glycerate in the cytosol. Phosphoglycerate mutase (EC 5.4.2.12), encoded by WP_007089098.1 or WP_007090861.1 or WP_007091078.1 or WP_007092216.1.
- Glycogen + Phosphate → D-Glucose 1-phosphate in the cytosol. Glycogen phosphorylase, no gene assigned.
- ATP + D-Glucose 1-phosphate + H+ → ADPglucose + Diphosphate in the cytosol. Glucose-1-phosphate adenylyltransferase (EC 2.7.7.27), encoded by WP_007090306.1.
- ADPglucose → ADP + Glycogen + H+ in the cytosol. Glycogen synthase (ADPGlc) (EC 2.4.1.21), encoded by WP_007091515.1.